Pathway: Ethylbenzene degradation - Novosphingobium sp. PP1Y
KEGG pathway npp00642
Organism: Novosphingobium sp. PP1Y (Prokaryotes > Bacteria > Alphaproteobacteria > Novosphingobium)
The steps and any description are KEGG's general ones. This genome's genes are matched to them by orthology.
Class: Metabolism > Xenobiotics biodegradation and metabolism

Reactions
- Ethylbenzene => Styrene. Ethylbenzene <=> Styrene + 2 H+ (R05424, EC 1.14.12.12). Catalysed by naphthalene 1,2-dioxygenase subunit alpha: PP1Y_AT15992, PP1Y_AT31065.
- Ethylbenzene => (S)-1-Phenylethanol. Ethylbenzene + Oxygen + NADH + H+ <=> (S)-1-Phenylethanol + NAD+ + H2O (R05425, EC 1.14.12.12). Catalysed by naphthalene 1,2-dioxygenase subunit alpha: PP1Y_AT15992, PP1Y_AT31065.
- Acetophenone => 2-Hydroxyacetophenone. 2 Acetophenone + Oxygen <=> 2 2-Hydroxyacetophenone (R05427, EC 1.14.12.12). Catalysed by naphthalene 1,2-dioxygenase subunit alpha: PP1Y_AT15992, PP1Y_AT31065.
- Benzoylacetyl-CoA => Acetyl-CoA + Benzoyl-CoA. Benzoylacetyl-CoA + CoA <=> Benzoyl-CoA + Acetyl-CoA (R05506, EC 2.3.1.16). Catalysed by acetyl-CoA acyltransferase: PP1Y_AT12778, PP1Y_AT34684, PP1Y_Mpl2944, PP1Y_Mpl2994.
- (S)-1-Phenylethanol => Acetophenone. (S)-1-Phenylethanol + Oxygen + NADH + H+ <=> Acetophenone + NAD+ + 2 H2O (R05426, EC 1.14.12.12). Catalysed by naphthalene 1,2-dioxygenase subunit alpha: PP1Y_AT15992, PP1Y_AT31065.
- Ethylbenzene => cis-1,2-Dihydro-3-ethylcatechol. Ethylbenzene + Oxygen + NADH + H+ <=> cis-1,2-Dihydro-3-ethylcatechol + NAD+ (R05440, EC 1.14.12.-). Catalysed by ethylbenzene dioxygenase subunit alpha: PP1Y_AT15780, PP1Y_AT31315; ethylbenzene dioxygenase subunit beta: PP1Y_AT15775, PP1Y_AT15790, PP1Y_AT31311, PP1Y_AT31328; ethylbenzene dioxygenase ferredoxin component: PP1Y_AT15594, PP1Y_AT31695.
- 3-Ethylcatechol => 2-Hydroxy-6-oxo-octa-2,4-dienoate. 3-Ethylcatechol + Oxygen <=> 2-Hydroxy-6-oxo-octa-2,4-dienoate + H+ (R05416, EC 1.13.11.-). Catalysed by 2,3-dihydroxyethylbenzene 1,2-dioxygenase: PP1Y_AT15599, PP1Y_AT31688.
